Organism: Williamwhitmania taraxaci. Proteins placed by automatic annotation (unreviewed entries).

Sub-pathway: isopentenyl diphosphate from 1-deoxy-D-xylulose 5-phosphate
Step 1 of 6: 1-deoxy-D-xylulose-5-phosphate reductoisomerase (EC 1.1.1.267). Genes: dxr (SAMN05216323_10684, A0A1G6R042)
  2-C-methyl-D-erythritol 4-phosphate + NADP(+) = 1-deoxy-D-xylulose 5-phosphate + NADPH + H(+) [RHEA:13717]
Step 2 of 6: 2-C-methyl-D-erythritol 4-phosphate cytidylyltransferase (EC 2.7.7.60). Genes: ispD (SAMN05216323_11472, A0A1G6U1I4)
  2-C-methyl-D-erythritol 4-phosphate + CTP + H(+) = 4-CDP-2-C-methyl-D-erythritol + diphosphate [RHEA:13429]
Step 3 of 6: 4-(cytidine 5'-diphospho)-2-C-methyl-D-erythritol kinase (EC 2.7.1.148). Genes: ispE (SAMN05216323_102017, A0A1G6JJ98)
  4-CDP-2-C-methyl-D-erythritol + ATP = 4-CDP-2-C-methyl-D-erythritol 2-phosphate + ADP + H(+) [RHEA:18437]
Step 4 of 6: 2-C-methyl-D-erythritol 2,4-cyclodiphosphate synthase (EC 4.6.1.12). Genes: ispF (SAMN05216323_100366, A0A1G6GSC3)
  4-CDP-2-C-methyl-D-erythritol 2-phosphate = 2-C-methyl-D-erythritol 2,4-cyclic diphosphate + CMP [RHEA:23864]
Step 5 of 6: (E)-4-hydroxy-3-methylbut-2-enyl-diphosphate synthase (flavodoxin) (EC 1.17.7.3); (E)-4-hydroxy-3-methylbut-2-enyl-diphosphate synthase (ferredoxin) (EC 1.17.7.1). Genes: ispG (SAMN05216323_102837, A0A1G6L2N6)
  (2E)-4-hydroxy-3-methylbut-2-enyl diphosphate + oxidized [flavodoxin] + H2O + 2 H(+) = 2-C-methyl-D-erythritol 2,4-cyclic diphosphate + reduced [flavodoxin] [RHEA:43604]
  (2E)-4-hydroxy-3-methylbut-2-enyl diphosphate + 2 oxidized [2Fe-2S]-[ferredoxin] + H2O = 2-C-methyl-D-erythritol 2,4-cyclic diphosphate + 2 reduced [2Fe-2S]-[ferredoxin] + H(+) [RHEA:26119]
Step 6 of 6: 4-hydroxy-3-methylbut-2-enyl diphosphate reductase (EC 1.17.7.4). Genes: ispH (SAMN05216323_10307, A0A1G6LBG9)
  isopentenyl diphosphate + 2 oxidized [2Fe-2S]-[ferredoxin] + H2O = (2E)-4-hydroxy-3-methylbut-2-enyl diphosphate + 2 reduced [2Fe-2S]-[ferredoxin] + 2 H(+) [RHEA:24488]
  dimethylallyl diphosphate + 2 oxidized [2Fe-2S]-[ferredoxin] + H2O = (2E)-4-hydroxy-3-methylbut-2-enyl diphosphate + 2 reduced [2Fe-2S]-[ferredoxin] + 2 H(+) [RHEA:24825]

Pathway: isopentenyl diphosphate biosynthesis via DXP pathway (isoprenoid biosynthesis) in Williamwhitmania taraxaci.
